Beta-alanine metabolism in Clostridium phoceensis DSM 100334
Subsystem of AGORA2 Clostridium phoceensis DSM 100334, a genome-scale metabolic model of Clostridium phoceensis DSM 100334, version 2.01. It holds 3 reactions and 2 genes.

reaction | equation | compartment | EC | gene rule | PMID
Aminobutyraldehyde Dehydrogenase | 4-Aminobutanal + H2O + NAD+ → 4-Aminobutanoate + 2 H+ + NADH | cytosol | 1.2.1.-, 1.2.1.19, 1.2.1.3 | BN1969_RS12545 or BN1969_RS00715 | -
4-Aminobutyraldehyde:nad[c]+ oxidoreductase | 4-Aminobutanal + H2O + NADP+ ⇌ 4-Aminobutanoate + 2 H+ + NADPH | cytosol | 1.2.1.3 | BN1969_RS12545 or BN1969_RS00715 | -
Beta-Aminopropion Aldehyde:NAD+ Oxidoreductase | beta-Aminopropion aldehyde + H2O + NAD+ → beta-alanine + 2 H+ + NADH | cytosol | - | BN1969_RS12545 or BN1969_RS00715 | -

Genes: BN1969_RS12545, BN1969_RS00715